One subsystem of EMBL GEMs Thioclava dalianensis DLFJ1 1, a genome-scale metabolic model of Thioclava dalianensis DLFJ1 1: 5 reactions and 9 genes.
The model file names no subsystems; reactions are grouped by the subsystem or pathway that their identifiers have in BiGG, VMH, KEGG or MetaCyc, so a group may be only a fragment of its pathway.

1. Alanine racemase, EC 5.1.1.1
   L-Alanine <-> D-Alanine  (cytosol)
   Genes: WP_038061640.1

2. D-Amino acid dehydrogenase, EC 1.4.99.1
   D-Alanine + Flavin adenine dinucleotide oxidized + H2O -> Flavin adenine dinucleotide reduced + Ammonium + Pyruvate  (cytosol)
   Genes: WP_081856423.1

3. Asparagine synthase (glutamine-hydrolysing), EC 6.3.5.4
   L-Aspartate + ATP + L-Glutamine + H2O -> AMP + L-Asparagine + L-Glutamate + H+ + Diphosphate  (cytosol)
   Genes: WP_038062039.1

4. Aspartate transaminase, EC 2.6.1.1
   2-Oxoglutarate + L-Aspartate <-> L-Glutamate + Oxaloacetate  (cytosol)
   Genes: WP_038063495.1 or WP_038066795.1 or WP_038067009.1 or WP_038068167.1 or WP_038069907.1

5. L-aspartate oxidase, EC 1.4.3.2
   L-Aspartate + H2O + O2 -> Hydrogen peroxide + Ammonium + Oxaloacetate  (cytosol)
   Genes: WP_038067820.1

Subsystem: Alanine and Aspartate Metabolism